A KEGG organism pathway
Organism: Rickettsia africae (Prokaryotes > Bacteria > Alphaproteobacteria > Rickettsia)
Derived from the reference map by orthology, which does not show that the pathway is active here.

## Reactions
3-Methyl-2-oxobutanoic acid => L-Valine. L-Valine + 2-Oxoglutarate <=> 3-Methyl-2-oxobutanoic acid + L-Glutamate (R01214, EC 2.6.1.42). Catalysed by branched-chain amino acid aminotransferase: ilvE (RAF_ORF0553).
(S)-3-Methyl-2-oxopentanoic acid => L-Isoleucine. L-Isoleucine + 2-Oxoglutarate <=> (S)-3-Methyl-2-oxopentanoic acid + L-Glutamate (R02199, EC 2.6.1.42). Catalysed by branched-chain amino acid aminotransferase: ilvE.
L-Leucine <=> 4-Methyl-2-oxopentanoate. L-Leucine + 2-Oxoglutarate <=> 4-Methyl-2-oxopentanoate + L-Glutamate (R01090, EC 2.6.1.42). Catalysed by branched-chain amino acid aminotransferase: ilvE.

The pathway described above: Valine, leucine and isoleucine biosynthesis - Rickettsia africae
KEGG pathway raf00290
Class: Metabolism > Amino acid metabolism
